Pathway: Two-component system - Pyrococcus sp. ST04
KEGG pathway pys02020
Organism: Pyrococcus sp. ST04 (Prokaryotes > Archaea > Methanobacteriota > Pyrococcus)
Projected from a reference pathway through KEGG orthologs, so not all of it need apply to this organism.
Class: Environmental Information Processing > Signal transduction

[Interactions and regulation (reference wiring, genes placed by orthology)]
* The complex of Py04_0537 [cheA] + Py04_0533 [mcp] group (Py04_0533 [mcp], Py04_0541 [mcp], Py04_0630 [mcp], Py04_1778 [mcp]) + Py04_0532 [cheW] activates Py04_0535 [cheY] and Py04_0536 [cheB] by phosphorylation.
* Py04_0536 [cheB] inhibits Py04_0533 [mcp] group by demethylation.
* Py04_0534 [cheR] activates Py04_0533 [mcp] group by methylation.

[Genes]
* Py04_1594: putative ATP:dephospho-CoA triphosphoribosyl transferase [K05966; EC 2.4.2.52]
* Py04_0982: malate dehydrogenase [K00027; EC 1.1.1.38]
* Py04_0623: glutamine synthetase [K01915; EC 6.3.1.2]
* Py04_1084: acetyl-CoA acetyltransferase [K00626; EC 2.3.1.9]
* Py04_0534: chemotaxis protein methyltransferase [K00575; EC 2.1.1.80]
* Py04_0533: methyl-accepting chemotaxis protein [K03406]
* Py04_0541: methyl-accepting chemotaxis protein [K03406]
* Py04_0630: methyl-accepting chemotaxis-like protein [K03406]
* Py04_1778: methyl-accepting chemotaxis protein [K03406]
* Py04_0532: purine-binding chemotaxis protein [K03408]
* Py04_0537: chemotaxis histidine kinase [K03407; EC 2.7.13.3]
* Py04_0535: chemotaxis response regulator [K03413]
* Py04_0536: chemotaxis-specific methylesterase [K03412; EC 3.1.1.61, 3.5.1.44]
* Py04_1510: UDP-N-acetylglucosamine 2-epimerase [K01791; EC 5.1.3.14]
* Py04_1511: UDP-N-acetyl-D-mannosaminuronic acid dehydrogenase [K02472; EC 1.1.1.336]
* Py04_1787: putative endoglucanase family 5 [K01179; EC 3.2.1.4]
